Organism: Homo sapiens
Evidence: text mining, prediction, high-throughput screens or automatic expansion of pathway diagrams; not curated as such by hand

Text-mined or predicted regulation:
1. MAPK1 (Mitogen-activated protein kinase 1) acts on [this gene product] [REACH; PMID 33020720]
2. Transcription factors without a cited paper, each regulates transcription of [this gene product]: STAT1 [PAZAR, DoRothEA confidence D]
3. Phosphorylation at Thr456 by MAPK1 [REACH; PMID 33020720]

Intercellular roles and location: intracellular, receptor

Target: ACOD1
Identifier: A6NK06
Protein name: Cis-aconitate decarboxylase